Coenzyme A biosynthesis in Parolsenella catena

Class: Cofactor biosynthesis. Proteins placed by automatic annotation (unreviewed entries).

Sub-pathway: CoA from (R)-pantothenate
Step 1 of 5: pantothenate kinase (EC 2.7.1.33). Genes: coaX (Pcatena_15340, A0A3G9JZK6)
  (R)-pantothenate + ATP = (R)-4'-phosphopantothenate + ADP + H(+) [RHEA:16373]
Step 3 of 5: phosphopantothenoylcysteine decarboxylase (EC 4.1.1.36); phosphopantothenate--cysteine ligase (CTP) (EC 6.3.2.5). Genes: coaBC (Pcatena_07970, A0A3G9K9Y2)
  N-[(R)-4-phosphopantothenoyl]-L-cysteine + H(+) = (R)-4'-phosphopantetheine + CO2 [RHEA:16793]
  (R)-4'-phosphopantothenate + L-cysteine + CTP = N-[(R)-4-phosphopantothenoyl]-L-cysteine + CMP + diphosphate + H(+) [RHEA:19397]
Step 4 of 5: pantetheine-phosphate adenylyltransferase (EC 2.7.7.3). Genes: coaD (Pcatena_10120, A0A3G9KAU1)
  (R)-4'-phosphopantetheine + ATP + H(+) = 3'-dephospho-CoA + diphosphate [RHEA:19801]
Step 5 of 5: dephospho-CoA kinase (EC 2.7.1.24). Genes: coaE (Pcatena_05820, A0A3G9KAI1)
  3'-dephospho-CoA + ATP = ADP + CoA + H(+) [RHEA:18245]
